Tetrahydrofolate biosynthesis in Corynebacterium halotolerans YIM 70093 = DSM 44683

Class: Cofactor biosynthesis. Proteins placed by automatic annotation (unreviewed entries).

Sub-pathway: 2-amino-4-hydroxy-6-hydroxymethyl-7,8-dihydropteridine diphosphate from 7,8-dihydroneopterin triphosphate
Step 3 of 4: dihydroneopterin aldolase (EC 4.1.2.25); 7,8-dihydroneopterin oxygenase (EC 1.13.11.81). Genes: A605_12255 (M1NVD6)
  7,8-dihydroneopterin = 6-hydroxymethyl-7,8-dihydropterin + glycolaldehyde [RHEA:10540]
  7,8-dihydroneopterin + O2 = 7,8-dihydroxanthopterin + glycolaldehyde + formate + H(+) [RHEA:45332]
Step 4 of 4: 2-amino-4-hydroxy-6-hydroxymethyldihydropteridine diphosphokinase (EC 2.7.6.3). Genes: A605_12250 (M1P9V8)
  6-hydroxymethyl-7,8-dihydropterin + ATP = (7,8-dihydropterin-6-yl)methyl diphosphate + AMP + H(+) [RHEA:11412]

Sub-pathway: 7,8-dihydrofolate from 2-amino-4-hydroxy-6-hydroxymethyl-7,8-dihydropteridine diphosphate and 4-aminobenzoate
Step 1 of 2: dihydropteroate synthase (EC 2.5.1.15). Genes: A605_12260 (M1NPY9)
  (7,8-dihydropterin-6-yl)methyl diphosphate + 4-aminobenzoate = 7,8-dihydropteroate + diphosphate [RHEA:19949]

Not placed at a step:
Other members. Genes: A605_04160 (M1NKA4), A605_05630 (M1NRK5)
